A KEGG organism pathway
Organism: Gordonia insulae (Prokaryotes > Bacteria > Actinomycetota > Gordonia)
Projected from a reference pathway through KEGG orthologs, so not all of it need apply to this organism.

## Reactions
(S)-beta-Tyrosyl-[pcp] => (S)-3-Chloro-beta-tyrosyl-[pcp]. (S)-beta-Tyrosyl-[pcp] + FADH2 + Cl- + Oxygen + H+ <=> (S)-3-Chloro-beta-tyrosyl-[pcp] + FAD + 2 H2O (R11368, EC 1.14.19.-). Catalysed by FAD-dependent halogenase: lodB (D7316_00962).
(R)-2-Aza-beta-tyrosyl-[pcp] => (R)-2-Aza-3-chloro-beta-tyrosyl-[pcp]. (R)-2-Aza-beta-tyrosyl-[pcp] + FADH2 + Cl- + Oxygen + H+ <=> (R)-2-Aza-3-chloro-beta-tyrosyl-[pcp] + FAD + 2 H2O (R11393, EC 1.14.19.-). Catalysed by FAD-dependent halogenase: lodB.

## Other genes on the map
D7316_01165: Soluble epoxide hydrolase [K21159]

The pathway described above: Biosynthesis of enediyne antibiotics - Gordonia insulae
KEGG pathway gom01059
Class: Metabolism > Metabolism of terpenoids and polyketides
